# Photosynthesis > photophosphorylation > photosystem I > PS-I complex > component PsaO

Organism: Lotus japonicus
Source: MapMan bin assignment (PLAZA 5.0)

Genes assigned to this bin (1):
- Lj3g0027363

Identifier: 1.1.4.2.15
Parent bin: Photosynthesis > photophosphorylation > photosystem I > PS-I complex
